Fe-Mo cofactor biosynthesis in Leptolyngbya boryana NIES-2135

Class: Cofactor biosynthesis. Proteins placed by automatic annotation (unreviewed entries).

Other members. Genes: NIES2135_42840 (A0A1Z4JKY4), NIES2135_42910 (A0A1Z4JL36), NIES2135_42850 (A0A1Z4JL37)
